Organism: Actinopolymorpha singaporensis. Proteins placed by automatic annotation (unreviewed entries).

Member: diacylglycerol O-acyltransferase (EC 2.3.1.20). Genes: SAMN04489717_2976 (A0A1H1SXV5)
  an acyl-CoA + a 1,2-diacyl-sn-glycerol = a triacyl-sn-glycerol + CoA [RHEA:10868]

Pathway: triacylglycerol biosynthesis (glycerolipid metabolism) in Actinopolymorpha singaporensis.
